Organism: Rostratula benghalensis. Proteins placed by automatic annotation (unreviewed entries).

Member: N-acylneuraminate cytidylyltransferase (EC 2.7.7.43). Genes: Cmas (ROSBEN_R06106, A0A7L0CKH9)
  an N-acylneuraminate + CTP = a CMP-N-acyl-beta-neuraminate + diphosphate [RHEA:11344]

Pathway: N-acetylneuraminate metabolism (amino-sugar metabolism) in Rostratula benghalensis.
